Glyoxylate cycle in Rhizobium gallicum bv. gallicum R602sp

Class: Carbohydrate metabolism. Proteins placed by automatic annotation (unreviewed entries).

Sub-pathway: (S)-malate from isocitrate
Step 2 of 2: malate synthase (EC 2.3.3.9). Genes: glcB (RGR602_CH00053, A0A0B4WWP1)
  glyoxylate + acetyl-CoA + H2O = (S)-malate + CoA + H(+) [RHEA:18181]
